# Protein modification > lipidation > N-terminal myristoylation > N-myristoyltransferase

Organism: Gossypium hirsutum
Source: MapMan bin assignment (PLAZA 5.0)

Genes assigned to this bin (7):
Gohir.A05G031200 Gohir.A05G136600 Gohir.A06G073700 Gohir.A13G192800 Gohir.D05G032600 Gohir.D05G138600 Gohir.D06G072600

Identifier: 18.3.1.1
Parent bin: Protein modification > lipidation > N-terminal myristoylation
